Methionine Metabolism in Treponema pallidum subsp pallidum str Sea 81 4
Subsystem of EMBL GEMs Treponema pallidum subsp pallidum str Sea 81 4, a genome-scale metabolic model of Treponema pallidum subsp pallidum str Sea 81 4. It holds 8 reactions and 3 genes.
The model file names no subsystems; reactions are grouped by the subsystem or pathway that their identifiers have in BiGG, VMH, KEGG or MetaCyc, so a group may be only a fragment of its pathway.

reaction | equation | compartment | EC | gene rule | PMID
AHCi: Adenosylhomocysteinase | S-Adenosyl-L-homocysteine + H2O ⇌ Adenosine + L-Homocysteine | cytosol | 3.3.1.1 | - | -
METS_1: METS | 5-Methyltetrahydrofolate + L-Homocysteine → L-Methionine + 5,6,7,8-Tetrahydrofolate | cytosol | 2.1.1.13 | - | -
METAT: Methionine adenosyltransferase | ATP + H2O + L-Methionine → S-Adenosyl-L-methionine + Phosphate + Diphosphate | cytosol | 2.5.1.6 | WP_010882239.1 | -
METOX1s: Methionine oxidation (spontaneous) | Hydrogen peroxide + L-Methionine → H2O + L-Methionine Sulfoxide | cytosol | - | none (spontaneous) | -
METSOXR1: L-methionine-S-oxide reductase | L-Methionine Sulfoxide + Reduced thioredoxin → H2O + L-Methionine + Oxidized thioredoxin | cytosol | 1.8.4.14 | WP_014342813.1 | -
METOX2s: Methionine oxidation 2 (spontaneous) | Hydrogen peroxide + L-Methionine → H2O + L-methionine-R-sulfoxide | cytosol | - | none (spontaneous) | -
METSOXR2: L-methionine-R-sulfoxide reductase | L-methionine-R-sulfoxide + Reduced thioredoxin → H2O + L-Methionine + Oxidized thioredoxin | cytosol | 1.8.4.14 | WP_014342813.1 | -
AHCYSNS: S-adenosylhomocysteine nucleosidase | S-Adenosyl-L-homocysteine + H2O → Adenine + S-Ribosyl-L-homocysteine | cytosol | 3.2.2.9 | WP_010881617.1 | -

Genes: WP_010881617.1, WP_010882239.1, WP_014342813.1